A KEGG organism pathway
Organism: Nocardioides renjunii (Prokaryotes > Bacteria > Actinomycetota > Nocardioides)
Genes are placed on KEGG's reference pathway by orthology. The organism may not use every step.
Only part of this genome's gene assignments is listed here.

Reaction sequence 1 (genes listed for only part of it)
(1) UDP => dUDP. Reaction R02018.
(2) dUDP <=> dUTP. ATP + dUDP <=> ADP + dUTP (R02331, EC 2.7.4.6). Catalysed by nucleoside-diphosphate kinase: ndk (SHK17_14865).
(3) dUTP => dUMP. dUTP + H2O <=> dUMP + Diphosphate (R02100, EC 3.6.1.23). Catalysed by dUTP diphosphatase: dut (SHK17_09500).
(4) dUMP => dTMP. Reaction R02101 or R06613.
(5) dTMP => dTDP. ATP + dTMP <=> ADP + dTDP (R02094, EC 2.7.4.9). Catalysed by dTMP kinase: tmk (SHK17_01715).
(6) dTDP <=> dTTP. ATP + dTDP <=> ADP + dTTP (R02093, EC 2.7.4.6). Catalysed by nucleoside-diphosphate kinase: ndk.

Reaction sequence 2 (genes listed for only part of it)
(1) UMP <=> UDP. ATP + UMP <=> ADP + UDP (R00158, EC 2.7.4.22). Catalysed by uridylate kinase: pyrH (SHK17_13880).
(2) UDP <=> UTP. ATP + UDP <=> ADP + UTP (R00156, EC 2.7.4.6). Catalysed by nucleoside-diphosphate kinase: ndk.
(3) UTP => CTP. Reaction R00571 or R00573.
(4) CTP <=> CDP. ATP + CDP <=> ADP + CTP (R00570, EC 2.7.4.6). Catalysed by nucleoside-diphosphate kinase: ndk.

Further reactions
  L-Glutamine => Carbamoyl phosphate. 2 ATP + L-Glutamine + HCO3- + H2O <=> 2 ADP + Orthophosphate + L-Glutamate + Carbamoyl phosphate (R00575, EC 6.3.5.5). Catalysed by carbamoyl-phosphate synthase large subunit: carB (SHK17_09690); carbamoyl-phosphate synthase small subunit: carA (SHK17_09685).
  N-Carbamoyl-L-aspartate <=> (S)-Dihydroorotate. (S)-Dihydroorotate + H2O <=> N-Carbamoyl-L-aspartate (R01993, EC 3.5.2.3). Catalysed by dihydroorotase: SHK17_09655.
  Orotate + 5-Phospho-alpha-D-ribose 1-diphosphate <=> Orotidine 5'-phosphate. Orotidine 5'-phosphate + Diphosphate <=> Orotate + 5-Phospho-alpha-D-ribose 1-diphosphate (R01870, EC 2.4.2.10). Catalysed by orotate phosphoribosyltransferase: pyrE (SHK17_18800).
  Orotidine 5'-phosphate => UMP. Orotidine 5'-phosphate <=> UMP + CO2 (R00965, EC 4.1.1.23). Catalysed by orotidine-5'-phosphate decarboxylase: pyrF (SHK17_09710).
  Uracil => UMP. UMP + Diphosphate <=> Uracil + 5-Phospho-alpha-D-ribose 1-diphosphate (R00966, EC 2.4.2.9). Catalysed by uracil phosphoribosyltransferase: upp (SHK17_00820); pyrimidine operon attenuation protein / uracil phosphoribosyltransferase: pyrR (SHK17_09645).
  dUMP => dUDP. ATP + dUMP <=> ADP + dUDP (R02098, EC 2.7.4.9). Catalysed by dTMP kinase: tmk.
  CMP <=> CDP. ATP + CMP <=> ADP + CDP (R00512, EC 2.7.4.25). Catalysed by CMP/dCMP kinase: cmk (SHK17_11225).
  dCDP <=> dCTP. ATP + dCDP <=> ADP + dCTP (R02326, EC 2.7.4.6). Catalysed by nucleoside-diphosphate kinase: ndk.
  dCMP <=> dCDP. ATP + dCMP <=> ADP + dCDP (R01665, EC 2.7.4.25). Catalysed by CMP/dCMP kinase: cmk.
  2'-Deoxy-5-hydroxymethylcytidine-5'-diphosphate => 2'-Deoxy-5-hydroxymethylcytidine-5'-triphosphate. 2'-Deoxy-5-hydroxymethylcytidine-5'-diphosphate + ATP <=> 2'-Deoxy-5-hydroxymethylcytidine-5'-triphosphate + ADP (R00139, EC 2.7.4.6). Catalysed by nucleoside-diphosphate kinase: ndk.
  dCTP => dUTP. dCTP + H2O <=> dUTP + Ammonia (R02325, EC 3.5.4.13). Catalysed by dCTP deaminase: dcd (SHK17_19550).

The pathway described above: Pyrimidine metabolism - Nocardioides renjunii
KEGG pathway nrn00240
Class: Metabolism > Nucleotide metabolism
